Arginine biosynthesis in Pectobacterium parmentieri SCC3193

Genome GCF_000260925.1 (Gammaproteobacteria); 11 of 12 orthologous groups present.

- ArgA, N-acetylglutamate synthase (COG1246; EC 2.3.1.1): W5S_RS02190 (WP_012822210.1, 167 aa), W5S_RS13665 (WP_014700442.1, 156 aa), W5S_RS16445 (WP_014700934.1, 441 aa), W5S_RS22725 (WP_014702090.1, 313 aa)
  L-glutamate + acetyl-CoA = N-acetyl-L-glutamate + CoA + H(+)
- ArgB, N-acetylglutamate kinase (COG0548; EC 2.7.2.8): W5S_RS16445 (WP_014700934.1, 441 aa), W5S_RS21445 (WP_187289000.1, 258 aa)
  N-acetyl-L-glutamate + ATP = N-acetyl-L-glutamyl 5-phosphate + ADP
- ArgC, N-acetyl-gamma-glutamylphosphate reductase (COG0002; EC 1.2.1.38): W5S_RS21450 (WP_014701846.1, 334 aa)
  N-acetyl-L-glutamate 5-semialdehyde + phosphate + NADP(+) = N-acetyl-L-glutamyl 5-phosphate + NADPH + H(+)
- ArgD, Acetylornithine aminotransferase (COG0160; EC 2.6.1.11): W5S_RS11200 (WP_014699970.1, 460 aa), W5S_RS12200 (WP_043899064.1, 433 aa), W5S_RS12240 (WP_014700180.1, 421 aa), W5S_RS14080 (WP_014700520.1, 448 aa)
  N(2)-acetyl-L-ornithine + 2-oxoglutarate = N-acetyl-L-glutamate 5-semialdehyde + L-glutamate
- ArgD, Acetylornithine aminotransferase (COG4992; EC 2.6.1.11;EC 2.6.1.17): W5S_RS08445 (WP_014699478.1, 468 aa), W5S_RS20340 (WP_014701644.1, 408 aa)
  N(2)-acetyl-L-ornithine + 2-oxoglutarate = N-acetyl-L-glutamate 5-semialdehyde + L-glutamate; N-succinyl-(2S,6S)-2,6-diaminopimelate + 2-oxoglutarate = (S)-2-succinylamino-6-oxoheptanedioate + L-glutamate
- ArgE, Acetylornithine deacetylase (COG0624; EC 3.5.1.16): W5S_RS06260 (WP_127087862.1, 484 aa), W5S_RS12155 (WP_014700164.1, 468 aa), W5S_RS12505 (WP_014700234.1, 514 aa), W5S_RS15335 (WP_014700750.1, 375 aa), W5S_RS17460 (WP_014701136.1, 429 aa), W5S_RS21455 (WP_014701847.1, 383 aa)
  N(2)-acetyl-L-ornithine + H2O = L-ornithine + acetate
- CarA, Carbamoylphosphate synthase small subunit (COG0505; EC 6.3.5.5): W5S_RS19345 (WP_014701493.1, 382 aa)
  hydrogencarbonate + L-glutamine + 2 ATP + H2O = carbamoyl phosphate + L-glutamate + 2 ADP + phosphate + 2 H(+)
- CarB, Carbamoylphosphate synthase large subunit (COG0458; EC 6.3.5.5): W5S_RS19340 (WP_014701492.1, 1074 aa)
  hydrogencarbonate + L-glutamine + 2 ATP + H2O = carbamoyl phosphate + L-glutamate + 2 ADP + phosphate + 2 H(+)
- ArgF, Ornithine carbamoyltransferase (COG0078; EC 2.1.3.3): W5S_RS02180 (WP_012822209.1, 335 aa)
  carbamoyl phosphate + L-ornithine = L-citrulline + phosphate + H(+)
- ArgG, Argininosuccinate synthase (COG0137; EC 6.3.4.5): W5S_RS22370 (WP_014702026.1, 448 aa)
  L-citrulline + L-aspartate + ATP = 2-(N(omega)-L-arginino)succinate + AMP + diphosphate + H(+)
- ArgH, Argininosuccinate lyase (COG0165; EC 4.3.2.1): W5S_RS21440 (WP_014701844.1, 457 aa)
  2-(N(omega)-L-arginino)succinate = fumarate + L-arginine
Not found in this genome: ArgJ (COG1364)
